Organism: Carpinus fangiana
Source: MapMan bin assignment (PLAZA 5.0)

Genes assigned to this bin (1):
- Cfa008718

MapMan bin: Vesicle trafficking > post-Golgi trafficking > clathrin coated vesicle (CCV) machinery > AP-5 cargo adaptor complex > large subunit beta (AP5B)
Identifier: 22.3.1.6.2
Parent bin: Vesicle trafficking > post-Golgi trafficking > clathrin coated vesicle (CCV) machinery > AP-5 cargo adaptor complex
